EMBL GEMs Formosa haliotis LMG 28520: Glycerophospholipid metabolism
Organism: Formosa haliotis LMG 28520
88 reactions and 8 genes.
The model file names no subsystems; reactions are grouped by the subsystem or pathway that their identifiers have in BiGG, VMH, KEGG or MetaCyc, so a group may be only a fragment of its pathway.

- 2-Acyl-sn-glycero-3-phosphoethanolamine (n-C14:1) + ATP + Tetradecenoate (n-C14:1) -> AMP + Phosphatidylethanolamine (ditetradec-7-enoyl, n-C14:1) + Diphosphate in the cytosol. 2-acyl-glycerophospho-ethanolamine acyltransferase (n-C14:1), no gene assigned.
- 2-Acyl-sn-glycero-3-phosphoethanolamine (n-C16:1) + ATP + Hexadecenoate (n-C16:1) -> AMP + Phosphatidylethanolamine (dihexadec-9enoyl, n-C16:1) + Diphosphate in the cytosol. 2-acyl-glycerophospho-ethanolamine acyltransferase (n-C16:1), no gene assigned.
- 2-Acyl-sn-glycero-3-phosphoethanolamine (n-C18:0) + ATP + Octadecanoate (n-C18:0) -> AMP + Phosphatidylethanolamine (dioctadecanoyl, n-C18:0) + Diphosphate in the cytosol. 2-acyl-glycerophospho-ethanolamine acyltransferase (n-C18:0) (EC 2.3.1.40), no gene assigned.
- 2-Acyl-sn-glycero-3-phosphoethanolamine (n-C18:1) + ATP + Octadecenoate (n-C18:1) -> AMP + Phosphatidylethanolamine (dioctadec-11-enoyl, n-C18:1) + Diphosphate in the cytosol. 2-acyl-glycerophospho-ethanolamine acyltransferase (n-C18:1), no gene assigned.
- 2-Acyl-sn-glycero-3-phosphoglycerol (n-C12:0) + ATP + Dodecanoate (n-C12:0) -> AMP + Phosphatidylglycerol (didodecanoyl, n-C12:0) + Diphosphate in the cytosol. 2-acyl-glycerophospho-glycerol acyltransferase (n-C12:0), no gene assigned.
- 2-Acyl-sn-glycero-3-phosphoglycerol (n-C14:0) + ATP + Tetradecanoate (n-C14:0) -> AMP + Phosphatidylglycerol (ditetradecanoyl, n-C14:0) + Diphosphate in the cytosol. 2-acyl-glycerophospho-glycerol acyltransferase (n-C14:0), no gene assigned.
- 2-Acyl-sn-glycero-3-phosphoglycerol (n-C14:1) + ATP + Tetradecenoate (n-C14:1) -> AMP + Phosphatidylglycerol (ditetradec-7-enoyl, n-C14:1) + Diphosphate in the cytosol. 2-acyl-glycerophospho-glycerol acyltransferase (n-C14:1), no gene assigned.
- 2-Acyl-sn-glycero-3-phosphoglycerol (n-C16:1) + ATP + Hexadecenoate (n-C16:1) -> AMP + Phosphatidylglycerol (dihexadec-9-enoyl, n-C16:1) + Diphosphate in the cytosol. 2-acyl-glycerophospho-glycerol acyltransferase (n-C16:1), no gene assigned.
- 2-Acyl-sn-glycero-3-phosphoglycerol (n-C18:0) + ATP + Octadecanoate (n-C18:0) -> AMP + Phosphatidylglycerol (dioctadecanoyl, n-C18:0) + Diphosphate in the cytosol. 2-acyl-glycerophospho-glycerol acyltransferase (n-C18:0), no gene assigned.
- 2-Acyl-sn-glycero-3-phosphoglycerol (n-C18:1) + ATP + Octadecenoate (n-C18:1) -> AMP + Phosphatidylglycerol (dioctadec-11-enoyl, n-C18:1) + Diphosphate in the cytosol. 2-acyl-glycerophospho-glycerol acyltransferase (n-C18:1), no gene assigned.
- 1,2-Diacyl-sn-glycerol (didodecanoyl, n-C12:0) + ATP -> ADP + H+ + 1,2-didodecanoyl-sn-glycerol 3-phosphate in the cytosol. Diacylglycerol kinase (n-C12:0), encoded by WP_066220616.1.
- CTP + H+ + 1,2-didodecanoyl-sn-glycerol 3-phosphate -> CDP-1,2-didodecanoylglycerol + Diphosphate in the cytosol. CDP-diacylglycerol synthetase (n-C12:0) (EC 2.7.7.41), encoded by WP_066217637.1.
- CDP-1,2-didodecanoylglycerol + L-Serine -> CMP + H+ + Phosphatidylserine (didodecanoyl, n-C12:0) in the cytosol. Phosphatidylserine syntase (n-C12:0) (EC 2.7.8.8), encoded by WP_066219473.1.
- H+ + Phosphatidylserine (didodecanoyl, n-C12:0) -> CO2 + Phosphatidylethanolamine (didodecanoyl, n-C12:0) in the cytosol. Phosphatidylserine decarboxylase (n-C12:0) (EC 4.1.1.65), encoded by WP_066221103.1.
- 1,2-Diacyl-sn-glycerol (ditetradecanoyl, n-C14:0) + ATP -> ADP + H+ + 1,2-ditetradecanoyl-sn-glycerol 3-phosphate in the cytosol. Diacylglycerol kinase (n-C14:0), encoded by WP_066220616.1.
- CTP + H+ + 1,2-ditetradecanoyl-sn-glycerol 3-phosphate -> CDP-1,2-ditetradecanoylglycerol + Diphosphate in the cytosol. CDP-diacylglycerol synthetase (n-C14:0) (EC 2.7.7.41), encoded by WP_066217637.1.
- CDP-1,2-ditetradecanoylglycerol + L-Serine -> CMP + H+ + Phosphatidylserine (ditetradecanoyl, n-C14:0) in the cytosol. Phosphatidylserine syntase (n-C14:0), encoded by WP_066219473.1.
- H+ + Phosphatidylserine (ditetradecanoyl, n-C14:0) -> CO2 + Phosphatidylethanolamine (ditetradecanoyl, n-C14:0) in the cytosol. Phosphatidylserine decarboxylase (n-C14:0), encoded by WP_066221103.1.
- 1,2-Diacyl-sn-glycerol (dihexadec-9-enoyl, n-C16:1) + ATP -> ADP + H+ + 1,2-dihexadec-9-enoyl-sn-glycerol 3-phosphate in the cytosol. Diacylglycerol kinase (n-C16:1), encoded by WP_066220616.1.
- CTP + H+ + 1,2-dihexadec-9-enoyl-sn-glycerol 3-phosphate -> CDP-1,2-dihexadec-9-enoylglycerol + Diphosphate in the cytosol. CDP-diacylglycerol synthetase (n-C16:1) (EC 2.7.7.41), encoded by WP_066217637.1.
- CDP-1,2-dihexadec-9-enoylglycerol + L-Serine -> CMP + H+ + Phosphatidylserine (dihexadec-9-enoyl, n-C16:1) in the cytosol. Phosphatidylserine syntase (n-C16:1) (EC 2.7.8.8), encoded by WP_066219473.1.
- H+ + Phosphatidylserine (dihexadec-9-enoyl, n-C16:1) -> CO2 + Phosphatidylethanolamine (dihexadec-9enoyl, n-C16:1) in the cytosol. Phosphatidylserine decarboxylase (n-C16:1) (EC 4.1.1.65), encoded by WP_066221103.1.
- 1,2-Diacyl-sn-glycerol (dioctadec-11-enoyl, n-C18:1) + ATP -> ADP + H+ + 1,2-dioctadec-11-enoyl-sn-glycerol 3-phosphate in the cytosol. Diacylglycerol kinase (n-C18:1), encoded by WP_066220616.1.
- CTP + H+ + 1,2-dioctadec-11-enoyl-sn-glycerol 3-phosphate -> CDP-1,2-dioctadec-11-enoylglycerol + Diphosphate in the cytosol. CDP-diacylglycerol synthetase (n-C18:1) (EC 2.7.7.41), encoded by WP_066217637.1.
- CDP-1,2-dioctadec-11-enoylglycerol + L-Serine -> CMP + H+ + Phosphatidylserine (dioctadec-11-enoyl, n-C18:1) in the cytosol. Phosphatidylserine syntase (n-C18:1) (EC 2.7.8.8), encoded by WP_066219473.1.
- H+ + Phosphatidylserine (dioctadec-11-enoyl, n-C18:1) -> CO2 + Phosphatidylethanolamine (dioctadec-11-enoyl, n-C18:1) in the cytosol. Phosphatidylserine decarboxylase (n-C18:1) (EC 4.1.1.65), encoded by WP_066221103.1.
- Sn-Glycero-3-phosphoethanolamine + H2O -> Ethanolamine + Glycerol 3-phosphate + H+ in the cytosol. Glycerophosphodiester phosphodiesterase (Glycerophosphoethanolamine) (EC 3.1.4.46), encoded by WP_066221719.1.
- Dodecanoyl-ACP (n-C12:0ACP) + Glycerol 3-phosphate -> 1-dodecanoyl-sn-glycerol 3-phosphate + Acyl carrier protein in the cytosol. Glycerol-3-phosphate acyltransferase (C12:0) (EC 2.3.1.15), no gene assigned.
- 1-dodecanoyl-sn-glycerol 3-phosphate + Dodecanoyl-ACP (n-C12:0ACP) -> Acyl carrier protein + 1,2-didodecanoyl-sn-glycerol 3-phosphate in the cytosol. 1-tetradecanoyl-sn-glycerol 3-phosphate O-acyltransferase (n-C12:0) (EC 2.3.1.51), no gene assigned.
- Glycerol 3-phosphate + Myristoyl-ACP (n-C14:0ACP) -> 1-tetradecanoyl-sn-glycerol 3-phosphate + Acyl carrier protein in the cytosol. Glycerol-3-phosphate acyltransferase (C14:0) (EC 2.3.1.15), no gene assigned.
- 1-tetradecanoyl-sn-glycerol 3-phosphate + Myristoyl-ACP (n-C14:0ACP) -> Acyl carrier protein + 1,2-ditetradecanoyl-sn-glycerol 3-phosphate in the cytosol. 1-tetradecanoyl-sn-glycerol 3-phosphate O-acyltransferase (n-C14:0) (EC 2.3.1.51), no gene assigned.
- Glycerol 3-phosphate + Cis-tetradec-7-enoyl-[acyl-carrier protein] (n-C14:1) -> 1-tetradec-7-enoyl-sn-glycerol 3-phosphate + Acyl carrier protein in the cytosol. Glycerol-3-phosphate acyltransferase (C14:1) (EC 2.3.1.15), no gene assigned.
- 1-tetradec-7-enoyl-sn-glycerol 3-phosphate + Cis-tetradec-7-enoyl-[acyl-carrier protein] (n-C14:1) -> Acyl carrier protein + 1,2-ditetradec-7-enoyl-sn-glycerol 3-phosphate in the cytosol. 1-tetradec-7-enoyl-sn-glycerol 3-phosphate O-acyltransferase (n-C14:1) (EC 2.3.1.51), no gene assigned.
- CTP + H+ + 1,2-ditetradec-7-enoyl-sn-glycerol 3-phosphate -> CDP-1,2-ditetradec-7-enoylglycerol + Diphosphate in the cytosol. CDP-diacylglycerol synthetase (n-C14:1) (EC 2.7.7.41), no gene assigned.
- CDP-1,2-ditetradec-7-enoylglycerol + H2O -> CMP + 2 H+ + 1,2-ditetradec-7-enoyl-sn-glycerol 3-phosphate in the cytosol. CDP-Diacylglycerol pyrophostatase (n-C14:1) (EC 3.6.1.26), no gene assigned.
- H2O + 1,2-ditetradec-7-enoyl-sn-glycerol 3-phosphate -> 1,2-Diacyl-sn-glycerol (ditetradec-7-enoyl, n-C14:1) + Phosphate in the cytosol. Phosphatidate phosphatase (n-C14:1), no gene assigned.
- 1,2-Diacyl-sn-glycerol (ditetradec-7-enoyl, n-C14:1) + ATP -> ADP + H+ + 1,2-ditetradec-7-enoyl-sn-glycerol 3-phosphate in the cytosol. Diacylglycerol kinase (n-C14:1), encoded by WP_066220616.1.
- Glycerol 3-phosphate + Palmitoyl-ACP (n-C16:0ACP) -> 1-hexadecanoyl-sn-glycerol 3-phosphate + Acyl carrier protein in the cytosol. Glycerol-3-phosphate acyltransferase (C16:0) (EC 2.3.1.15), no gene assigned.
- 1-hexadecanoyl-sn-glycerol 3-phosphate + Palmitoyl-ACP (n-C16:0ACP) -> Acyl carrier protein + 1,2-dihexadecanoyl-sn-glycerol 3-phosphate in the cytosol. 1-hexadecanoyl-sn-glycerol 3-phosphate O-acyltransferase (n-C16:0) (EC 2.3.1.51), encoded by WP_066223211.1.
- CTP + H+ + 1,2-dihexadecanoyl-sn-glycerol 3-phosphate -> CDP-1,2-dihexadecanoylglycerol + Diphosphate in the cytosol. CDP-diacylglycerol synthetase (n-C16:0) (EC 2.7.7.41), encoded by WP_066217637.1.
- CDP-1,2-dihexadecanoylglycerol + Glycerol 3-phosphate -> CMP + H+ + Phosphatidylglycerophosphate (dihexadecanoyl, n-C16:0) in the cytosol. Phosphatidylglycerol synthase (n-C16:0) (EC 2.7.8.5), no gene assigned.
- H2O + Phosphatidylglycerophosphate (dihexadecanoyl, n-C16:0) -> Phosphatidylglycerol (dihexadecanoyl, n-C16:0) + Phosphate in the cytosol. Phosphatidylglycerol phosphate phosphatase (n-C16:0) (EC 3.1.3.27), no gene assigned.
- CDP-1,2-dihexadecanoylglycerol + L-Serine -> CMP + H+ + Phosphatidylserine (dihexadecanoyl, n-C16:0) in the cytosol. Phosphatidylserine syntase (n-C16:0) (EC 2.7.8.8), encoded by WP_066219473.1.
- H+ + Phosphatidylserine (dihexadecanoyl, n-C16:0) -> CO2 + Phosphatidylethanolamine (dihexadecanoyl, n-C16:0) in the cytosol. Phosphatidylserine decarboxylase (n-C16:0) (EC 4.1.1.65), encoded by WP_066221103.1.
- Glycerol 3-phosphate + Octadecanoyl-ACP (n-C18:0ACP) -> 1-octadecanoyl-sn-glycerol 3-phosphate + Acyl carrier protein in the cytosol. Glycerol-3-phosphate acyltransferase (C18:0) (EC 2.3.1.15), no gene assigned.
- 1-octadecanoyl-sn-glycerol 3-phosphate + Octadecanoyl-ACP (n-C18:0ACP) -> Acyl carrier protein + 1,2-dioctadecanoyl-sn-glycerol 3-phosphate in the cytosol. 1-octadecanoyl-sn-glycerol 3-phosphate O-acyltransferase (n-C18:0) (EC 2.3.1.51), no gene assigned.
- CTP + H+ + 1,2-dioctadecanoyl-sn-glycerol 3-phosphate -> CDP-1,2-dioctadecanoylglycerol + Diphosphate in the cytosol. CDP-diacylglycerol synthetase (n-C18:0) (EC 2.7.7.41), encoded by WP_066217637.1.
- CDP-1,2-dioctadecanoylglycerol + L-Serine -> CMP + H+ + Phosphatidylserine (dioctadecanoyl, n-C18:0) in the cytosol. Phosphatidylserine syntase (n-C18:0) (EC 2.7.8.8), encoded by WP_066219473.1.
- H+ + Phosphatidylserine (dioctadecanoyl, n-C18:0) -> CO2 + Phosphatidylethanolamine (dioctadecanoyl, n-C18:0) in the cytosol. Phosphatidylserine decarboxylase (n-C18:0) (EC 4.1.1.65), encoded by WP_066221103.1.
- Glycerol 3-phosphate + Cis-octadec-11-enoyl-[acyl-carrier protein] (n-C18:1) -> 1-octadec-11-enoyl-sn-glycerol 3-phosphate + Acyl carrier protein in the cytosol. Glycerol-3-phosphate acyltransferase (C18:1) (EC 2.3.1.15), no gene assigned.
- 1-octadec-11-enoyl-sn-glycerol 3-phosphate + Cis-octadec-11-enoyl-[acyl-carrier protein] (n-C18:1) -> Acyl carrier protein + 1,2-dioctadec-11-enoyl-sn-glycerol 3-phosphate in the cytosol. 1-octadec-7-enoyl-sn-glycerol 3-phosphate O-acyltransferase (n-C18:1) (EC 2.3.1.51), no gene assigned.
- Glycerol 3-phosphate + NAD+ <-> Dihydroxyacetone phosphate + H+ + NADH in the cytosol. Glycerol-3-phosphate dehydrogenase (NAD) (EC 1.1.1.94), encoded by WP_066222473.1.
- 2-Acyl-sn-glycero-3-phosphoglycerol (n-C16:0) + H2O -> Glycerophosphoglycerol + H+ + Hexadecanoate (n-C16:0) in the cytosol. Lysophospholipase L2 (2-acylglycerophosphoglycerol, n-C16:0), no gene assigned.
- Glycerophosphoglycerol + H2O -> Glycerol + Glycerol 3-phosphate + H+ in the cytosol. Glycerophosphodiester phosphodiesterase (Glycerophosphoglycerol) (EC 3.1.4.46), encoded by WP_066221719.1.
- H2O + 1,2-didodecanoyl-sn-glycerol 3-phosphate -> 1,2-Diacyl-sn-glycerol (didodecanoyl, n-C12:0) + Phosphate in the periplasm. Phosphatidate phosphatase (periplasmic, n-C12:0), no gene assigned.
- H2O + 1,2-ditetradecanoyl-sn-glycerol 3-phosphate -> 1,2-Diacyl-sn-glycerol (ditetradecanoyl, n-C14:0) + Phosphate in the periplasm. Phosphatidate phosphatase (periplasmic, n-C14:0), no gene assigned.
- H2O + 1,2-dihexadec-9-enoyl-sn-glycerol 3-phosphate -> 1,2-Diacyl-sn-glycerol (dihexadec-9-enoyl, n-C16:1) + Phosphate in the periplasm. Phosphatidate phosphatase (periplasmic, n-C16:1), no gene assigned.
- H2O + Phosphatidylethanolamine (ditetradec-7-enoyl, n-C14:1) -> 2-Acyl-sn-glycero-3-phosphoethanolamine (n-C14:1) + H+ + Tetradecenoate (n-C14:1) in the periplasm. Phospholipase A1 (phosphatidylethanolamine, n-C14:1) (periplasm), encoded by WP_066224027.1.
- H2O + Phosphatidylethanolamine (dihexadec-9enoyl, n-C16:1) -> 2-Acyl-sn-glycero-3-phosphoethanolamine (n-C16:1) + H+ + Hexadecenoate (n-C16:1) in the periplasm. Phospholipase A1 (phosphatidylethanolamine, n-C16:1) (periplasm), encoded by WP_066224027.1.
- H2O + Phosphatidylethanolamine (dioctadecanoyl, n-C18:0) -> 2-Acyl-sn-glycero-3-phosphoethanolamine (n-C18:0) + H+ + Octadecanoate (n-C18:0) in the periplasm. Phospholipase A1 (phosphatidylethanolamine, n-C18:0) (periplasm) (EC 3.1.1.32), encoded by WP_066224027.1.
- H2O + Phosphatidylethanolamine (dioctadec-11-enoyl, n-C18:1) -> 2-Acyl-sn-glycero-3-phosphoethanolamine (n-C18:1) + H+ + Octadecenoate (n-C18:1) in the periplasm. Phospholipase A1 (phosphatidylethanolamine, n-C18:1) (periplasm), encoded by WP_066224027.1.
- H2O + Phosphatidylglycerol (didodecanoyl, n-C12:0) -> 2-Acyl-sn-glycero-3-phosphoglycerol (n-C12:0) + Dodecanoate (n-C12:0) + H+ in the periplasm. Phospholipase A1 (phosphatidylglycerol, n-C12:0) (periplasm), encoded by WP_066224027.1.
- H2O + Phosphatidylglycerol (ditetradecanoyl, n-C14:0) -> 2-Acyl-sn-glycero-3-phosphoglycerol (n-C14:0) + H+ + Tetradecanoate (n-C14:0) in the periplasm. Phospholipase A1 (phosphatidylglycerol, n-C14:0) (periplasm), encoded by WP_066224027.1.
- H2O + Phosphatidylglycerol (ditetradec-7-enoyl, n-C14:1) -> 2-Acyl-sn-glycero-3-phosphoglycerol (n-C14:1) + H+ + Tetradecenoate (n-C14:1) in the periplasm. Phospholipase A1 (phosphatidylglycerol, n-C14:1) (periplasm), encoded by WP_066224027.1.
- H2O + Phosphatidylglycerol (dihexadecanoyl, n-C16:0) -> 2-Acyl-sn-glycero-3-phosphoglycerol (n-C16:0) + H+ + Hexadecanoate (n-C16:0) in the periplasm. Phospholipase A1 (phosphatidylglycerol, n-C16:0) (periplasm), encoded by WP_066224027.1.
- H2O + Phosphatidylglycerol (dihexadec-9-enoyl, n-C16:1) -> 2-Acyl-sn-glycero-3-phosphoglycerol (n-C16:1) + H+ + Hexadecenoate (n-C16:1) in the periplasm. Phospholipase A1 (phosphatidylglycerol, n-C16:1) (periplasm), encoded by WP_066224027.1.
- H2O + Phosphatidylglycerol (dioctadecanoyl, n-C18:0) -> 2-Acyl-sn-glycero-3-phosphoglycerol (n-C18:0) + H+ + Octadecanoate (n-C18:0) in the periplasm. Phospholipase A1 (phosphatidylglycerol, n-C18:0) (periplasm), encoded by WP_066224027.1.
- H2O + Phosphatidylglycerol (dioctadec-11-enoyl, n-C18:1) -> 2-Acyl-sn-glycero-3-phosphoglycerol (n-C18:1) + H+ + Octadecenoate (n-C18:1) in the periplasm. Phospholipase A1 (phosphatidylglycerol, n-C18:1) (periplasm), encoded by WP_066224027.1.
- H2O + 1,2-didodecanoyl-sn-glycerol 3-phosphate -> 1-dodecanoyl-sn-glycerol 3-phosphate + Dodecanoate (n-C12:0) + H+ in the periplasm. Phospholipase A2 (phosphatidate, n-C12:0) (periplasm) (EC 3.1.1.4), encoded by WP_066224027.1.
- 1-dodecanoyl-sn-glycerol 3-phosphate + H2O -> Dodecanoate (n-C12:0) + Glycerol 3-phosphate + H+ in the periplasm. Lysophospholipase L1 (2-acylglycerophosphotidate, n-C12:0) (periplasm) (EC 3.1.1.5), no gene assigned.
- H2O + 1,2-ditetradecanoyl-sn-glycerol 3-phosphate -> 1-tetradecanoyl-sn-glycerol 3-phosphate + H+ + Tetradecanoate (n-C14:0) in the periplasm. Phospholipase A2 (phosphatidate, n-C14:0) (periplasm) (EC 3.1.1.4), encoded by WP_066224027.1.
- 1-tetradecanoyl-sn-glycerol 3-phosphate + H2O -> Glycerol 3-phosphate + H+ + Tetradecanoate (n-C14:0) in the periplasm. Lysophospholipase L1 (2-acylglycerophosphotidate, n-C14:0) (periplasm) (EC 3.1.1.5), no gene assigned.
- H2O + 1,2-ditetradec-7-enoyl-sn-glycerol 3-phosphate -> 1-tetradec-7-enoyl-sn-glycerol 3-phosphate + H+ + Tetradecenoate (n-C14:1) in the periplasm. Phospholipase A2 (phosphatidate, n-C14:1) (periplasm) (EC 3.1.1.4), encoded by WP_066224027.1.
- 1-tetradec-7-enoyl-sn-glycerol 3-phosphate + H2O -> Glycerol 3-phosphate + H+ + Tetradecenoate (n-C14:1) in the periplasm. Lysophospholipase L1 (2-acylglycerophosphotidate, n-C14:1) (periplasm) (EC 3.1.1.5), no gene assigned.
- H2O + 1,2-dihexadecanoyl-sn-glycerol 3-phosphate -> 1-hexadecanoyl-sn-glycerol 3-phosphate + H+ + Hexadecanoate (n-C16:0) in the periplasm. Phospholipase A2 (phosphatidate, n-C16:0) (periplasm) (EC 3.1.1.4), encoded by WP_066224027.1.
- 1-hexadecanoyl-sn-glycerol 3-phosphate + H2O -> Glycerol 3-phosphate + H+ + Hexadecanoate (n-C16:0) in the periplasm. Lysophospholipase L1 (2-acylglycerophosphotidate, n-C16:0) (periplasm) (EC 3.1.1.5), no gene assigned.
- H2O + 1,2-dioctadecanoyl-sn-glycerol 3-phosphate -> 1-octadecanoyl-sn-glycerol 3-phosphate + H+ + Octadecanoate (n-C18:0) in the periplasm. Phospholipase A2 (phosphatidate, n-C18:0) (periplasm) (EC 3.1.1.4), encoded by WP_066224027.1.
- 1-octadecanoyl-sn-glycerol 3-phosphate + H2O -> Glycerol 3-phosphate + H+ + Octadecanoate (n-C18:0) in the periplasm. Lysophospholipase L1 (2-acylglycerophosphotidate, n-C18:0) (periplasm) (EC 3.1.1.5), no gene assigned.
- H2O + 1,2-dioctadec-11-enoyl-sn-glycerol 3-phosphate -> 1-octadec-11-enoyl-sn-glycerol 3-phosphate + H+ + Octadecenoate (n-C18:1) in the periplasm. Phospholipase A2 (phosphatidate, n-C18:1) (periplasm), encoded by WP_066224027.1.
- 1-octadec-11-enoyl-sn-glycerol 3-phosphate + H2O -> Glycerol 3-phosphate + H+ + Octadecenoate (n-C18:1) in the periplasm. Lysophospholipase L1 (2-acylglycerophosphotidate, n-C18:1) (periplasm), no gene assigned.
- H2O + Phosphatidylethanolamine (didodecanoyl, n-C12:0) -> 1-Acyl-sn-glycero-3-phosphoethanolamine (n-C12:0) + Dodecanoate (n-C12:0) + H+ in the periplasm. Phospholipase A2 (phosphatidylethanolamine, n-C12:0) (periplasm), encoded by WP_066224027.1.
- 1-Acyl-sn-glycero-3-phosphoethanolamine (n-C12:0) + H2O -> Dodecanoate (n-C12:0) + Sn-Glycero-3-phosphoethanolamine + H+ in the periplasm. Lysophospholipase L1 (2-acylglycerophosphoethanolamine, n-C12:0) (periplasm), no gene assigned.
- H2O + Phosphatidylethanolamine (ditetradecanoyl, n-C14:0) -> 1-Acyl-sn-glycero-3-phosphoethanolamine (n-C14:0) + H+ + Tetradecanoate (n-C14:0) in the periplasm. Phospholipase A2 (phosphatidylethanolamine, n-C14:0) (periplasm), encoded by WP_066224027.1.
- 1-Acyl-sn-glycero-3-phosphoethanolamine (n-C14:0) + H2O -> Sn-Glycero-3-phosphoethanolamine + H+ + Tetradecanoate (n-C14:0) in the periplasm. Lysophospholipase L1 (2-acylglycerophosphoethanolamine, n-C14:0) (periplasm), no gene assigned.
- H2O + Phosphatidylethanolamine (dihexadecanoyl, n-C16:0) -> 1-Acyl-sn-glycero-3-phosphoethanolamine (n-C16:0) + H+ + Hexadecanoate (n-C16:0) in the periplasm. Phospholipase A2 (phosphatidylethanolamine, n-C16:0) (periplasm), encoded by WP_066224027.1.
- 1-Acyl-sn-glycero-3-phosphoethanolamine (n-C16:0) + H2O -> Sn-Glycero-3-phosphoethanolamine + H+ + Hexadecanoate (n-C16:0) in the periplasm. Lysophospholipase L1 (2-acylglycerophosphoethanolamine, n-C16:0) (periplasm), no gene assigned.
- H2O + Phosphatidylethanolamine (dioctadecanoyl, n-C18:0) -> 1-Acyl-sn-glycero-3-phosphoethanolamine (n-C18:0) + H+ + Octadecanoate (n-C18:0) in the periplasm. Phospholipase A2 (phosphatidylethanolamine, n-C18:0) (periplasm), encoded by WP_066224027.1.
- 1-Acyl-sn-glycero-3-phosphoethanolamine (n-C18:0) + H2O -> Sn-Glycero-3-phosphoethanolamine + H+ + Octadecanoate (n-C18:0) in the periplasm. Lysophospholipase L1 (2-acylglycerophosphoethanolamine, n-C18:0) (periplasm), no gene assigned.